Phytohormone action > signalling peptides > CRP (cysteine-rich-peptide) category > EC1-peptide activity
Quercus lobata, MapMan bin assignment (PLAZA 5.0)

Identifier: 11.10.2.5
Parent bin: Phytohormone action > signalling peptides > CRP (cysteine-rich-peptide) category
Child terms with annotated genes: Phytohormone action > signalling peptides > CRP (cysteine-rich-peptide) category > EC1-peptide activity > EC1-precursor polypeptide (9)

Phytohormone action > signalling peptides > CRP (cysteine-rich-peptide) category > EC1-peptide activity > EC1-precursor polypeptide (9):
LOC115964457, LOC115966657, QL06p031114, QL10p018379, QL01p017816, QL10p018395, QL10p018398, QL06p031121, LOC115950121
